Pyrimidine metabolism in Chamaesiphon minutus PCC 6605
Subsystem of EMBL GEMs Chamaesiphon minutus PCC 6605, a genome-scale metabolic model of Chamaesiphon minutus PCC 6605. It holds 3 reactions and 2 genes.
The model file names no subsystems; reactions are grouped by the subsystem or pathway that their identifiers have in BiGG, VMH, KEGG or MetaCyc, so a group may be only a fragment of its pathway.

reaction | equation | compartment | EC | gene rule | PMID
DCMPDA: DCMP deaminase | DCMP + H+ + H2O ⇌ DUMP + Ammonium | cytosol | 3.5.4.12 | WP_015160459.1 | -
PYK5: Pyruvate kinase(5) | H+ + IDP + Phosphoenolpyruvate → ITP + Pyruvate | cytosol | 2.7.1.40 | WP_015161051.1 | -
URIK3: Uridine kinase (ITP:Uridine) | ITP + Uridine → H+ + IDP + UMP | cytosol | 2.7.1.48 | - | -